Arachidonic acid metabolism in Vulcanisaeta distributa (strain DSM 14429 / JCM 11212 / NBRC 100878 / IC-017)
Subsystem of Path2Models BMID000000141515, a genome-scale metabolic model of Vulcanisaeta distributa (strain DSM 14429 / JCM 11212 / NBRC 100878 / IC-017). It holds 2 reactions and 3 genes.
The model assigns no subsystems; reactions are grouped by the KEGG pathway of their KEGG reaction, so a group may be only a fragment of its pathway. Arrows are two-way because the pipeline did not curate directions.

- H(+) + an L-amino acid + leukotriene C4 <=> 5-L-glutamyl amino acid + leukotriene D4 in the intracellular. (5-Glutamyl)-peptide:amino-acid 5-glutamyltransferase (EC 2.3.2.2), encoded by VDIS_RS00150 [Vdis_0031] or MetaCyc_GHT7_31_MONOMER. KEGG R03867.
- H2O + leukotriene D4 <=> leukotriene E4(1-) + glycine in the intracellular. R05055 (EC 2.3.2.-, 2.3.2.2, 3.4.13.19, 3.4.14.6), encoded by MetaCyc_GHT7_1665_MONOMER. KEGG R05055.

Genes: VDIS_RS00150, MetaCyc_GHT7_31_MONOMER, MetaCyc_GHT7_1665_MONOMER